Methylglyoxal degradation in Candidatus Nitrosoglobus terrae

Class: Secondary metabolite metabolism. Proteins placed by automatic annotation (unreviewed entries).

Sub-pathway: (R)-lactate from methylglyoxal
Step 1 of 2: lactoylglutathione lyase (EC 4.4.1.5). Genes: TAO_0513 (A0A1Q2SLA2)
  (R)-S-lactoylglutathione = methylglyoxal + glutathione [RHEA:19069]
Step 2 of 2: hydroxyacylglutathione hydrolase (EC 3.1.2.6). Genes: gloB (TAO_1155, A0A1Q2SMZ8)
  an S-(2-hydroxyacyl)glutathione + H2O = a 2-hydroxy carboxylate + glutathione + H(+) [RHEA:21864]
